Amino acid biosynthesis

Organism: Manihot esculenta
Source: Plant Reactome R-MES-5655122; GO: amino acid biosynthetic process (GO:0008652)

Inferred computationally, by protein orthology, from the curated rice pathway; names of forms and residue numbers follow that pathway's proteins.

Parent pathway: Amino acid metabolism
Contains the pathways:
- Alanine biosynthesis III
- Beta-alanine biosynthesis I
- Beta-alanine biosynthesis II
- Beta-alanine biosynthesis III
- Arginine biosynthesis
- Arginine biosynthesis II (acetyl cycle)
- Arginine degradation
- Asparagine biosynthesis
- Asparagine biosynthesis III
- Aspartate biosynthesis I
- Canavanine biosynthesis
- Citrulline biosynthesis
- Cysteine biosynthesis I
- Glutamate biosynthesis I
- Glutamate biosynthesis IV
- Glutamate biosynthesis V
- Glutamine biosynthesis I
- Glycine biosynthesis I
- Histidine biosynthesis I
- Homocysteine biosynthesis
- Homoserine biosynthesis
- Isoleucine biosynthesis from threonine
- Leucine biosynthesis
- Lysine biosynthesis I
- Lysine biosynthesis II
- Lysine biosynthesis VI
- Methionine biosynthesis II
- Ornithine biosynthesis
- Phenylalanine biosynthesis I
- Tryptophan biosynthesis
- Proline biosynthesis I
- Proline biosynthesis V (from arginine)
- Threonine biosynthesis from homoserine
- Valine biosynthesis
- Chorismate biosynthesis
- Glycine betaine biosynthesis III

Genes (sub-pathways included) (187): LOC110599707, LOC110599891, LOC110599896, LOC110600032, LOC110600467, LOC110600765, LOC110600768, LOC110600771, LOC110600808, LOC110600839, LOC110600955, LOC110600991, LOC110601187, LOC110601188, LOC110601338, LOC110601862, LOC110602076, LOC110602215, LOC110602289, LOC110602488, LOC110602523, LOC110602574, LOC110602601, LOC110602694, LOC110602971, LOC110603692, LOC110603740, LOC110603845, LOC110603978, LOC110604098, LOC110604109, LOC110604412, LOC110604635, LOC110605039, LOC110605233, LOC110605244, LOC110605279, LOC110605375, LOC110605694, LOC110606574, LOC110606612, LOC110606744, LOC110606928, LOC110606972, LOC110607048, LOC110607170, LOC110607563, LOC110608508, LOC110608558, LOC110609135, LOC110609226, LOC110609240, LOC110609420, LOC110609468, LOC110609499, LOC110609582, LOC110609708, LOC110609834, LOC110610110, LOC110610333, LOC110610627, LOC110610728, LOC110611159, LOC110611160, LOC110611399, LOC110611553, LOC110611736, LOC110611740, LOC110611845, LOC110611853, LOC110611917, LOC110611958, LOC110611996, LOC110612244, LOC110612351, LOC110612621, LOC110612751, LOC110613017, LOC110613435, LOC110613447, LOC110613488, LOC110613709, LOC110614029, LOC110614482, LOC110614593, LOC110614711, LOC110615219, LOC110615242, LOC110615622, LOC110616115, LOC110616473, LOC110616889, LOC110617349, LOC110617478, LOC110617610, LOC110617669, LOC110617715, LOC110617796, LOC110617997, LOC110618087, LOC110618231, LOC110618576, LOC110619493, LOC110619508, LOC110619515, LOC110619555, LOC110619656, LOC110619758, LOC110620078, LOC110620791, LOC110620958, LOC110621130, LOC110621225, LOC110621233, LOC110621316, LOC110621944, LOC110622040, LOC110622315, LOC110622325, LOC110622389, LOC110622516, LOC110622578, LOC110622647, LOC110622719, LOC110622961, LOC110623513, LOC110623519, LOC110624564, LOC110624783, LOC110624834, LOC110624884, LOC110624942, LOC110625860, LOC110626109, LOC110626353, LOC110626508, LOC110626662, LOC110626838, LOC110626932, LOC110627015, LOC110627279, LOC110627904, LOC110628231, LOC110628249, LOC110628282, LOC110628294, LOC110628316, LOC110628425, LOC110628459, LOC110628468, LOC110628487, LOC110628500, LOC110628622, LOC110628677, LOC110628896, LOC110628926, LOC110628991, LOC110629029, LOC110629047, LOC110629216, LOC110629306, LOC110629799, LOC110629956, LOC110630206, LOC110630209, LOC110630502, LOC110630509, LOC110630652, LOC110630957, LOC110631013, LOC110631215, LOC110631271, LOC122721611, Manes.01G030900.v8.1, Manes.02G050200.v8.1, Manes.04G065300.v8.1, Manes.09G007000.v8.1, Manes.10G120100.v8.1, Manes.11G017800.v8.1, Manes.11G017900.v8.1, Manes.11G022700.v8.1, Manes.11G079700.v8.1, Manes.12G142800.v8.1, Manes.14G064001.v8.1, Manes.14G070600.v8.1, Manes.16G102100.v8.1, Manes.17G055100.v8.1